Thiamine diphosphate biosynthesis in Holospora curviuscula

Class: Cofactor biosynthesis. Proteins placed by automatic annotation (unreviewed entries).

Sub-pathway: 4-methyl-5-(2-phosphoethyl)-thiazole from 5-(2-hydroxyethyl)-4-methylthiazole
Step 1 of 1: hydroxyethylthiazole kinase (EC 2.7.1.50). Genes: thiM (HCUR_00317, A0A2S5RDI6), thiM (HCUR_00172, A0A2S5REF9)
  5-(2-hydroxyethyl)-4-methylthiazole + ATP = 4-methyl-5-(2-phosphooxyethyl)-thiazole + ADP + H(+) [RHEA:24212]

Sub-pathway: thiamine phosphate from 4-amino-2-methyl-5-diphosphomethylpyrimidine and 4-methyl-5-(2-phosphoethyl)-thiazole
Step 1 of 1: thiamine phosphate synthase (EC 2.5.1.3). Genes: thiE (HCUR_00318, A0A2S5RDD8)
  2-[(2R,5Z)-2-carboxy-4-methylthiazol-5(2H)-ylidene]ethyl phosphate + 4-amino-2-methyl-5-(diphosphooxymethyl)pyrimidine + 2 H(+) = thiamine phosphate + CO2 + diphosphate [RHEA:47844]
  4-methyl-5-(2-phosphooxyethyl)-thiazole + 4-amino-2-methyl-5-(diphosphooxymethyl)pyrimidine + H(+) = thiamine phosphate + diphosphate [RHEA:22328]
  2-(2-carboxy-4-methylthiazol-5-yl)ethyl phosphate + 4-amino-2-methyl-5-(diphosphooxymethyl)pyrimidine + 2 H(+) = thiamine phosphate + CO2 + diphosphate [RHEA:47848]

Sub-pathway: thiamine diphosphate from thiamine phosphate
Step 1 of 1: thiamine-phosphate kinase (EC 2.7.4.16). Genes: thiL (HCUR_00316, A0A2S5RDH6)
  thiamine phosphate + ATP = thiamine diphosphate + ADP [RHEA:15913]

Not placed at a step:
Other members. Genes: HCUR_00315 (A0A2S5RDG1)
